A KEGG organism pathway
Organism: Aurantimonas sp. HBX-1 (Prokaryotes > Bacteria > Alphaproteobacteria > Aurantimonas)
Derived from the reference map by orthology, which does not show that the pathway is active here.
Only part of this genome's gene assignments is listed here.

Genes
ligA (LXB15_05330): NAD-dependent DNA ligase LigA [K01972; EC 6.5.1.2]
polA (LXB15_18790): DNA polymerase I [K02335; EC 2.7.7.7]
LXB15_12260: UvrD-helicase domain-containing protein [K03657; EC 5.6.2.4]
uvrA (LXB15_08890): excinuclease ABC subunit UvrA [K03701]
uvrB (LXB15_04925): excinuclease ABC subunit UvrB [K03702]
uvrC (LXB15_10845): excinuclease ABC subunit UvrC [K03703]
mfd (LXB15_08800): transcription-repair coupling factor [K03723; EC 5.6.2.4]

The pathway described above: Nucleotide excision repair - Aurantimonas sp. HBX-1
KEGG pathway aub03420
Class: Genetic Information Processing > Replication and repair
